Pathway: Other glycan degradation - Trichogramma pretiosum
KEGG pathway tpre00511
Organism: Trichogramma pretiosum (Eukaryotes > Animals > Insects > Hymenoptera)
Projected from a reference pathway through KEGG orthologs, so not all of it need apply to this organism.
Class: Metabolism > Glycan biosynthesis and metabolism

## Genes
  106651812: beta-galactosidase-like [K12309; EC 3.2.1.23]
  111693915: beta-galactosidase-like [K12309; EC 3.2.1.23]
  106660595: beta-hexosaminidase subunit beta-like [K12373; EC 3.2.1.52]
  106653625: beta-hexosaminidase subunit beta-like [K12373; EC 3.2.1.52]
  Hexo1 (106654384): chitooligosaccharidolytic beta-N-acetylglucosaminidase [K12373; EC 3.2.1.52]
  106656516: chitooligosaccharidolytic beta-N-acetylglucosaminidase [K12373; EC 3.2.1.52]
  106651864: hexosaminidase D-like [K14459; EC 3.2.1.52]
  106657116: hexosaminidase D-like [K14459; EC 3.2.1.52]
  fdl (106652943): probable beta-hexosaminidase fdl isoform X3 [K20730; EC 3.2.1.52]
  alpha-Man-IIb (106652640): alpha-mannosidase 2 [K01191; EC 3.2.1.24]
  LManII (106654401): lysosomal alpha-mannosidase isoform X1 [K12311; EC 3.2.1.24]
  beta-Man (106656079): beta-mannosidase isoform X1 [K01192; EC 3.2.1.25]
  ENGase (106653085): cytosolic endo-beta-N-acetylglucosaminidase [K01227; EC 3.2.1.96]
  Fuca (106654917): alpha-L-fucosidase [K01206; EC 3.2.1.51]
  106659987: N(4)-(Beta-N-acetylglucosaminyl)-L-asparaginase- like [K01444; EC 3.5.1.26]
  106659988: N(4)-(Beta-N-acetylglucosaminyl)-L-asparaginase- like [K01444; EC 3.5.1.26]
  106653455: glucosylceramidase-like [K01201; EC 3.2.1.45]
  106648333: non-lysosomal glucosylceramidase [K17108; EC 3.2.1.45]
